Carbohydrate-active enzymes of one genome, by CAZy family (locus or protein name [GenBank protein]).
Glycoside Hydrolases (GH) in 12 proteins; GlycosylTransferases (GT) in 22 proteins; Polysaccharide Lyases (PL) in 1 proteins; Carbohydrate Esterases (CE) in 2 proteins; Carbohydrate-Binding Modules (CBM) in 6 proteins

GH1 (2): NCTC13712_00212 (BglA) [VEE64840.1]; NCTC13712_02134 (LacG) [VEE66638.1]
GH13 (2): NCTC13712_01499 (MalL) [VEE66072.1]; NCTC13712_00401 (TreA) [VEE65026.1]
GH32 (1): NCTC13712_01977 (ScrB) [VEE66497.1]
GH73 (4): NCTC13712_02599 [VEE67095.1]; NCTC13712_02253 (Atl_3) [VEE66756.1]; NCTC13712_01766 (Atl_2) [VEE66327.1]; NCTC13712_00998 (Atl_1) [VEE65583.1]
GH170 (1): NCTC13712_00144 [VEE64772.1]
GHnc (2): NCTC13712_02525 (IsaA) [VEE67021.1]; NCTC13712_02037 (SceD) [VEE66551.1]
GT2 (5): NCTC13712_00204 [VEE64832.1]; NCTC13712_00669 (YfdH) [VEE65266.1]; NCTC13712_00602 (TagX) [VEE65201.1]; NCTC13712_02623 (IcaA) [VEE67119.1]; NCTC13712_02519 (CrtQ) [VEE67015.1]
GT4 (8): NCTC13712_00981 (Tage_3) [VEE65566.1]; NCTC13712_00112 [VEE64740.1]; NCTC13712_00115 [VEE64743.1]; NCTC13712_01449 (Pimb_2) [VEE66023.1]; NCTC13712_00516 (Tage_1) [VEE65117.1]; NCTC13712_00517 (Tage_2) [VEE65118.1]; NCTC13712_00084 (Pimb_1) (fragment) [VEE64712.1]; NCTC13712_02603 (Tage_4) [VEE67099.1]
GT8 (1): NCTC13712_02602 [VEE67098.1]
GT26 (1): NCTC13712_00598 (TagA) [VEE65197.1]
GT28 (2): NCTC13712_01410 (MurG) [VEE65986.1]; NCTC13712_00960 (UgtP) [VEE65548.1]
GT51 (3): NCTC13712_01441 (PonA) [VEE66015.1]; NCTC13712_01893 (MgT) [VEE66414.1]; NCTC13712_01722 (MrcA) [VEE66285.1]
GT119 (2): NCTC13712_02025 (RodA) [VEE66540.1]; NCTC13712_01058 (FtsW) [VEE65642.1]
PL8 (1): NCTC13712_02147 (HylB) [VEE66651.1]
CE4 (1): NCTC13712_02625 (IcaB) [VEE67121.1]
CE9 (1): NCTC13712_00666 (NagA) [VEE65263.1]
CBM50 (4): NCTC13712_00720 (Ssaa2_2) [VEE65317.1]; NCTC13712_00064 (SpA) [VEE64692.1]; NCTC13712_01192 (XlyA) [VEE65772.1]; NCTC13712_01470 (EbpS) [VEE66044.1]
CBM50+CBM50 (1): NCTC13712_00629 (Sle1_2) [VEE65226.1]
CBM50+CBM50+CBM50 (1): NCTC13712_00390 (Sle1_1) [VEE65016.1]

This is Staphylococcus schweitzeri NCTC13712.